# Pinene, camphor and geraniol degradation - Planctellipticum variicoloris
KEGG pathway pvar00907
Organism: Planctellipticum variicoloris (Prokaryotes > Bacteria > Planctomycetota > Planctellipticum)
The steps and any description are KEGG's general ones. This genome's genes are matched to them by orthology.
Class: Metabolism > Metabolism of terpenoids and polyketides

Reactions:
Geraniol => Geranial. Geraniol + NADP+ <=> Geranial + NADPH + H+ (R03581, EC 1.1.1.183). Catalysed by alcohol/geraniol dehydrogenase (NADP+): SH412_001836.
Nerol => cis-Citral. Nerol + NADP+ <=> cis-Citral + NADPH + H+ (R08083, EC 1.1.1.183). Catalysed by alcohol/geraniol dehydrogenase (NADP+): SH412_001836.
